Pathway: Purine metabolism - Mesobacillus jeotgali
KEGG pathway mjo00230
Organism: Mesobacillus jeotgali (Prokaryotes > Bacteria > Bacilli > Mesobacillus)
Genes are placed on KEGG's reference pathway by orthology. The organism may not use every step.
Class: Metabolism > Nucleotide metabolism

De novo purine biosynthesis, PRPP + glutamine => IMP (module M00048, complete in this genome)
(1) 5-Phospho-alpha-D-ribose 1-diphosphate + L-Glutamine => 5-Phosphoribosylamine. 5-Phosphoribosylamine + Diphosphate + L-Glutamate <=> L-Glutamine + 5-Phospho-alpha-D-ribose 1-diphosphate + H2O (R01072, EC 2.4.2.14). Catalysed by amidophosphoribosyltransferase: purF (FOF60_01665).
(2) 5-Phosphoribosylamine => 5'-Phosphoribosylglycinamide. ATP + 5-Phosphoribosylamine + Glycine <=> ADP + Orthophosphate + 5'-Phosphoribosylglycinamide (R04144, EC 6.3.4.13). Catalysed by phosphoribosylamine---glycine ligase: purD (FOF60_01685).
(3) 5'-Phosphoribosylglycinamide => 5'-Phosphoribosyl-N-formylglycinamide. 10-Formyltetrahydrofolate + 5'-Phosphoribosylglycinamide <=> Tetrahydrofolate + 5'-Phosphoribosyl-N-formylglycinamide (R04325, EC 2.1.2.2). Catalysed by phosphoribosylglycinamide formyltransferase 1: purN (FOF60_01675).
(4) 5'-Phosphoribosyl-N-formylglycinamide => 2-(Formamido)-N1-(5'-phosphoribosyl)acetamidine. ATP + 5'-Phosphoribosyl-N-formylglycinamide + L-Glutamine + H2O <=> ADP + Orthophosphate + 2-(Formamido)-N1-(5'-phosphoribosyl)acetamidine + L-Glutamate (R04463, EC 6.3.5.3). Catalysed by phosphoribosylformylglycinamidine synthase subunit PurS: purS (FOF60_01650); phosphoribosylformylglycinamidine synthase subunit PurQ / glutaminase: purQ (FOF60_01655); phosphoribosylformylglycinamidine synthase subunit PurL: purL (FOF60_01660).
(5) 2-(Formamido)-N1-(5'-phosphoribosyl)acetamidine => Aminoimidazole ribotide. ATP + 2-(Formamido)-N1-(5'-phosphoribosyl)acetamidine <=> ADP + Orthophosphate + Aminoimidazole ribotide (R04208, EC 6.3.3.1). Catalysed by phosphoribosylformylglycinamidine cyclo-ligase: purM (FOF60_01670).
(6) Aminoimidazole ribotide => 5-Carboxyamino-1-(5-phospho-D-ribosyl)imidazole. ATP + Aminoimidazole ribotide + HCO3- <=> ADP + Orthophosphate + 5-Carboxyamino-1-(5-phospho-D-ribosyl)imidazole (R07404, EC 6.3.4.18). Catalysed by 5-(carboxyamino)imidazole ribonucleotide synthase: purK (FOF60_01635).
(7) 5-Carboxyamino-1-(5-phospho-D-ribosyl)imidazole <=> 1-(5-Phospho-D-ribosyl)-5-amino-4-imidazolecarboxylate (R07405, EC 5.4.99.18). Catalysed by 5-(carboxyamino)imidazole ribonucleotide mutase: purE (FOF60_01630).
(8) 1-(5-Phospho-D-ribosyl)-5-amino-4-imidazolecarboxylate <=> 1-(5'-Phosphoribosyl)-5-amino-4-(N-succinocarboxamide)-imidazole. ATP + 1-(5-Phospho-D-ribosyl)-5-amino-4-imidazolecarboxylate + L-Aspartate <=> ADP + Orthophosphate + 1-(5'-Phosphoribosyl)-5-amino-4-(N-succinocarboxamide)-imidazole (R04591, EC 6.3.2.6). Catalysed by phosphoribosylaminoimidazole-succinocarboxamide synthase: FOF60_01645.
(9) 1-(5'-Phosphoribosyl)-5-amino-4-(N-succinocarboxamide)-imidazole <=> 1-(5'-Phosphoribosyl)-5-amino-4-imidazolecarboxamide. 1-(5'-Phosphoribosyl)-5-amino-4-(N-succinocarboxamide)-imidazole <=> Fumarate + 1-(5'-Phosphoribosyl)-5-amino-4-imidazolecarboxamide (R04559, EC 4.3.2.2). Catalysed by adenylosuccinate lyase: purB (FOF60_01640).
(10) 1-(5'-Phosphoribosyl)-5-amino-4-imidazolecarboxamide => 1-(5'-Phosphoribosyl)-5-formamido-4-imidazolecarboxamide. 10-Formyltetrahydrofolate + 1-(5'-Phosphoribosyl)-5-amino-4-imidazolecarboxamide <=> Tetrahydrofolate + 1-(5'-Phosphoribosyl)-5-formamido-4-imidazolecarboxamide (R04560, EC 2.1.2.3). Catalysed by phosphoribosylaminoimidazolecarboxamide formyltransferase / IMP cyclohydrolase: purH (FOF60_01680).
(11) 1-(5'-Phosphoribosyl)-5-formamido-4-imidazolecarboxamide <=> IMP. IMP + H2O <=> 1-(5'-Phosphoribosyl)-5-formamido-4-imidazolecarboxamide (R01127, EC 3.5.4.10). Catalysed by phosphoribosylaminoimidazolecarboxamide formyltransferase / IMP cyclohydrolase: purH.

Guanine ribonucleotide biosynthesis, IMP => GDP,GTP (module M00050, complete in this genome)
(1) IMP => Xanthosine 5'-phosphate. IMP + NAD+ + H2O <=> Xanthosine 5'-phosphate + NADH + H+ (R01130, EC 1.1.1.205). Catalysed by IMP dehydrogenase: guaB (FOF60_00080).
(2) Xanthosine 5'-phosphate => GMP. ATP + Xanthosine 5'-phosphate + Ammonia <=> AMP + Diphosphate + GMP (R01230, EC 6.3.5.2). Catalysed by GMP synthase (glutamine-hydrolysing): guaA (FOF60_01545). Alternatively: ATP + Xanthosine 5'-phosphate + L-Glutamine + H2O <=> AMP + Diphosphate + GMP + L-Glutamate (R01231, EC 6.3.5.2). Catalysed by GMP synthase (glutamine-hydrolysing): guaA.
(3) GMP <=> GDP. ATP + GMP <=> ADP + GDP (R00332, EC 2.7.4.8). Catalysed by guanylate kinase: gmk (FOF60_08470).
(4) GDP <=> GTP. ATP + GDP <=> ADP + GTP (R00330, EC 2.7.4.6). Catalysed by nucleoside-diphosphate kinase: ndk (FOF60_16055).

Adenine ribonucleotide biosynthesis, IMP => ADP,ATP (module M00049, complete in this genome)
(1) IMP => N6-(1,2-Dicarboxyethyl)-AMP. GTP + IMP + L-Aspartate <=> GDP + Orthophosphate + N6-(1,2-Dicarboxyethyl)-AMP (R01135, EC 6.3.4.4). Catalysed by adenylosuccinate synthase: FOF60_24240.
(2) N6-(1,2-Dicarboxyethyl)-AMP => AMP. N6-(1,2-Dicarboxyethyl)-AMP <=> Fumarate + AMP (R01083, EC 4.3.2.2). Catalysed by adenylosuccinate lyase: purB.
(3) AMP <=> ADP. ATP + AMP <=> 2 ADP (R00127, EC 2.7.4.3). Catalysed by adenylate kinase: FOF60_00775.
(4) ADP <=> ATP. ATP + NDP <=> ADP + Nucleoside triphosphate (R00331, EC 2.7.4.6). Catalysed by nucleoside-diphosphate kinase: ndk.

Deoxyribonucleotide biosynthesis, ADP/GDP/CDP/UDP => dATP/dGTP/dCTP/dUTP (module M00053, complete in this genome)
(1) ADP => dADP. dADP + Thioredoxin disulfide + H2O <=> Thioredoxin + ADP (R02017, EC 1.17.4.1). Catalysed by ribonucleoside-diphosphate reductase alpha chain: FOF60_02030; ribonucleoside-diphosphate reductase beta chain: FOF60_02035, FOF60_12325.
(2) dADP <=> dATP. ATP + dADP <=> ADP + dATP (R01137, EC 2.7.4.6). Catalysed by nucleoside-diphosphate kinase: ndk.
(3) New starting compound: GDP => dGDP. dGDP + Thioredoxin disulfide + H2O <=> GDP + Thioredoxin (R02019, EC 1.17.4.1). Catalysed by ribonucleoside-diphosphate reductase alpha chain: FOF60_02030; ribonucleoside-diphosphate reductase beta chain: FOF60_02035, FOF60_12325.
(4) dGDP <=> dGTP. ATP + dGDP <=> ADP + dGTP (R01857, EC 2.7.4.6). Catalysed by nucleoside-diphosphate kinase: ndk.
(5) New starting compound: CDP => dCDP. dCDP + Thioredoxin disulfide + H2O <=> Thioredoxin + CDP (R02024, EC 1.17.4.1). Catalysed by ribonucleoside-diphosphate reductase alpha chain: FOF60_02030; ribonucleoside-diphosphate reductase beta chain: FOF60_02035, FOF60_12325.
(6) dCDP => dCTP. ATP + dCDP <=> ADP + dCTP (R02326, EC 2.7.4.6). Catalysed by nucleoside-diphosphate kinase: ndk.
(7) New starting compound: UDP => dUDP. dUDP + Thioredoxin disulfide + H2O <=> Thioredoxin + UDP (R02018, EC 1.17.4.1). Catalysed by ribonucleoside-diphosphate reductase alpha chain: FOF60_02030; ribonucleoside-diphosphate reductase beta chain: FOF60_02035, FOF60_12325.
(8) dUDP => dUTP. ATP + dUDP <=> ADP + dUTP (R02331, EC 2.7.4.6). Catalysed by nucleoside-diphosphate kinase: ndk.

Adenine ribonucleotide degradation, AMP => Urate (module M00958, partly present)
(1) AMP => IMP. Reaction R00181. No gene is listed for this step.
(2) IMP => Inosine. IMP + H2O <=> Inosine + Orthophosphate (R01126, EC 3.1.3.5). Catalysed by 2',3'-cyclic-nucleotide 2'-phosphodiesterase / 3'-nucleotidase / 5'-nucleotidase: FOF60_03950.
(3) From the substrate of step 1: AMP => Adenosine. AMP + H2O <=> Adenosine + Orthophosphate (R00183, EC 3.1.3.5). Catalysed by 2',3'-cyclic-nucleotide 2'-phosphodiesterase / 3'-nucleotidase / 5'-nucleotidase: FOF60_03950.
(4) Adenosine => Inosine. Adenosine + H2O <=> Inosine + Ammonia (R01560, EC 3.5.4.4). Catalysed by purine-nucleoside/S-methyl-5'-thioadenosine phosphorylase / adenosine deaminase: pgeF (FOF60_08335).
(5) Inosine <=> Hypoxanthine. Inosine + Orthophosphate <=> Hypoxanthine + alpha-D-Ribose 1-phosphate (R01863, EC 2.4.2.1). Catalysed by purine-nucleoside phosphorylase: FOF60_16430; purine-nucleoside phosphorylase: deoD (FOF60_15295); purine-nucleoside/S-methyl-5'-thioadenosine phosphorylase / adenosine deaminase: pgeF.
(6) Hypoxanthine => Xanthine. Reaction R01768 or R01769. No gene is listed for this step.
(7) Xanthine => Urate. Reaction R02103 or R02107. No gene is listed for this step.

Guanine ribonucleotide degradation, GMP => Urate (module M00959, partly present)
(1) GMP => Guanosine. GMP + H2O <=> Guanosine + Orthophosphate (R01227, EC 3.1.3.5). Catalysed by 2',3'-cyclic-nucleotide 2'-phosphodiesterase / 3'-nucleotidase / 5'-nucleotidase: FOF60_03950.
(2) Guanosine <=> Guanine. Guanosine + Orthophosphate <=> Guanine + alpha-D-Ribose 1-phosphate (R02147, EC 2.4.2.1). Catalysed by purine-nucleoside phosphorylase: FOF60_16430; purine-nucleoside phosphorylase: deoD; purine-nucleoside/S-methyl-5'-thioadenosine phosphorylase / adenosine deaminase: pgeF.
(3) Guanine => Xanthine. Reaction R01676. No gene is listed for this step.
(4) Xanthine => Urate. Reaction R02103 or R02107. No gene is listed for this step.

Further reactions
* D-Ribose 5-phosphate => 5-Phospho-alpha-D-ribose 1-diphosphate. ATP + D-Ribose 5-phosphate <=> AMP + 5-Phospho-alpha-D-ribose 1-diphosphate (R01049, EC 2.7.6.1). Catalysed by ribose-phosphate pyrophosphokinase: FOF60_00315.
* 1-(5'-Phosphoribosyl)-5-amino-4-imidazolecarboxamide <=> 5-Amino-4-imidazolecarboxyamide. 1-(5'-Phosphoribosyl)-5-amino-4-imidazolecarboxamide + Diphosphate <=> 5-Amino-4-imidazolecarboxyamide + 5-Phospho-alpha-D-ribose 1-diphosphate (R04378, EC 2.4.2.7). Catalysed by adenine phosphoribosyltransferase: FOF60_17810.
* Adenine => Hypoxanthine. Adenine + H2O <=> Hypoxanthine + Ammonia (R01244, EC 3.5.4.2). Catalysed by adenine deaminase: FOF60_01695.
* Hypoxanthine => IMP. IMP + Diphosphate <=> Hypoxanthine + 5-Phospho-alpha-D-ribose 1-diphosphate (R01132, EC 2.4.2.8). Catalysed by hypoxanthine phosphoribosyltransferase: hpt (FOF60_00415).
* Adenine <=> Deoxyadenosine. Deoxyadenosine + Orthophosphate <=> Adenine + 2-Deoxy-D-ribose 1-phosphate (R02557, EC 2.4.2.1). Catalysed by purine-nucleoside phosphorylase: FOF60_16430; purine-nucleoside phosphorylase: deoD.
* Deoxyadenosine => dAMP. ATP + Deoxyadenosine <=> ADP + dAMP (R02089, EC 2.7.1.76). Catalysed by deoxyadenosine/deoxycytidine kinase: FOF60_00110.
* dAMP <=> dADP. ATP + dAMP <=> ADP + dADP (R01547, EC 2.7.4.3). Catalysed by adenylate kinase: FOF60_00775.
* dAMP <=> Deoxyadenosine. dAMP + H2O <=> Deoxyadenosine + Orthophosphate (R02088, EC 3.1.3.5). Catalysed by 2',3'-cyclic-nucleotide 2'-phosphodiesterase / 3'-nucleotidase / 5'-nucleotidase: FOF60_03950.
* Deoxyinosine <=> Hypoxanthine. Deoxyinosine + Orthophosphate <=> Hypoxanthine + 2-Deoxy-D-ribose 1-phosphate (R02748, EC 2.4.2.1). Catalysed by purine-nucleoside phosphorylase: FOF60_16430; purine-nucleoside phosphorylase: deoD.
* AMP <=> Adenine. AMP + Diphosphate <=> Adenine + 5-Phospho-alpha-D-ribose 1-diphosphate (R00190, EC 2.4.2.7). Catalysed by adenine phosphoribosyltransferase: FOF60_17810.
* Inosine => Hypoxanthine. Inosine + H2O <=> Hypoxanthine + D-Ribose (R01770, EC 3.2.2.1). Catalysed by purine nucleosidase: FOF60_12610, FOF60_15450.
* Adenosine => Adenine. Adenosine + H2O <=> Adenine + D-Ribose (R01245, EC 3.2.2.1). Catalysed by purine nucleosidase: FOF60_12610, FOF60_15450.
* Adenosine <=> Adenine. Adenosine + Orthophosphate <=> Adenine + alpha-D-Ribose 1-phosphate (R01561, EC 2.4.2.1). Catalysed by purine-nucleoside phosphorylase: FOF60_16430; purine-nucleoside phosphorylase: deoD; purine-nucleoside/S-methyl-5'-thioadenosine phosphorylase / adenosine deaminase: pgeF.
* Xanthine => Xanthosine 5'-phosphate. Xanthosine 5'-phosphate + Diphosphate <=> Xanthine + 5-Phospho-alpha-D-ribose 1-diphosphate (R02142, EC 2.4.2.22, 2.4.2.8). Catalysed by hypoxanthine phosphoribosyltransferase: hpt; xanthine phosphoribosyltransferase: FOF60_09750.
* Xanthosine 5'-phosphate => Xanthosine. Xanthosine 5'-phosphate + H2O <=> Xanthosine + Orthophosphate (R02719, EC 3.1.3.5). Catalysed by 2',3'-cyclic-nucleotide 2'-phosphodiesterase / 3'-nucleotidase / 5'-nucleotidase: FOF60_03950.
* Xanthosine => Xanthine. Xanthosine + H2O <=> Xanthine + D-Ribose (R02143, EC 3.2.2.1). Catalysed by purine nucleosidase: FOF60_12610, FOF60_15450.
* Xanthosine <=> Xanthine. Xanthosine + Orthophosphate <=> Xanthine + alpha-D-Ribose 1-phosphate (R02297, EC 2.4.2.1). Catalysed by purine-nucleoside phosphorylase: FOF60_16430; purine-nucleoside phosphorylase: deoD.
* P1,P4-Bis(5'-adenosyl)tetraphosphate => ADP. P1,P4-Bis(5'-adenosyl)tetraphosphate + H2O <=> 2 ADP (R00125, EC 3.6.1.41). Catalysed by bis(5'-nucleosyl)-tetraphosphatase (symmetrical): yqeK (FOF60_17545).
* Guanosine => Guanine. Guanosine + H2O <=> Guanine + D-Ribose (R01677, EC 3.2.2.1). Catalysed by purine nucleosidase: FOF60_12610, FOF60_15450.
* Guanine => GMP. GMP + Diphosphate <=> Guanine + 5-Phospho-alpha-D-ribose 1-diphosphate (R01229, EC 2.4.2.22, 2.4.2.8). Catalysed by hypoxanthine phosphoribosyltransferase: hpt; xanthine phosphoribosyltransferase: FOF60_09750.
* dGTP => dGMP. dGTP + H2O <=> dGMP + Diphosphate (R01855, EC 3.6.1.-). Catalysed by XTP/dITP diphosphohydrolase: FOF60_18245.
* dGMP <=> Deoxyguanosine. dGMP + H2O <=> Deoxyguanosine + Orthophosphate (R01968, EC 3.1.3.5). Catalysed by 2',3'-cyclic-nucleotide 2'-phosphodiesterase / 3'-nucleotidase / 5'-nucleotidase: FOF60_03950.
* Deoxyguanosine <=> dGMP. ATP + Deoxyguanosine <=> ADP + dGMP (R01967, EC 2.7.1.113). Catalysed by deoxyguanosine kinase: FOF60_00115.
* dGMP <=> dGDP. ATP + dGMP <=> ADP + dGDP (R02090, EC 2.7.4.8). Catalysed by guanylate kinase: gmk.
* N6-Succino-2-amino-2'-deoxyadenylate => dZMP. N6-Succino-2-amino-2'-deoxyadenylate <=> dZMP + Fumarate (R12851, EC 4.3.2.2). Catalysed by adenylosuccinate lyase: purB.
* dZMP => dZDP. dZMP + ATP <=> dZDP + ADP (R12852, EC 2.7.4.8). Catalysed by guanylate kinase: gmk.
* dZDP => dZTP. dZDP + ATP <=> dZTP + ADP (R12853, EC 2.7.4.6). Catalysed by nucleoside-diphosphate kinase: ndk.
* Deoxyguanosine <=> Guanine. Deoxyguanosine + Orthophosphate <=> Guanine + 2-Deoxy-D-ribose 1-phosphate (R01969, EC 2.4.2.1). Catalysed by purine-nucleoside phosphorylase: FOF60_16430; purine-nucleoside phosphorylase: deoD.
* GTP => Guanosine 3'-diphosphate 5'-triphosphate. ATP + GTP <=> AMP + Guanosine 3'-diphosphate 5'-triphosphate (R00429, EC 2.7.6.5). Catalysed by GTP pyrophosphokinase: FOF60_02625, FOF60_06775.
* ITP => IDP. ITP + H2O <=> IDP + Orthophosphate (R00719, EC 3.6.1.73). Catalysed by inosine/xanthosine triphosphatase: FOF60_18955.
* IDP <=> ITP. ATP + IDP <=> ADP + ITP (R00722, EC 2.7.4.6). Catalysed by nucleoside-diphosphate kinase: ndk.
* ITP => IMP. ITP + H2O <=> IMP + Diphosphate (R00720, EC 3.6.1.66). Catalysed by XTP/dITP diphosphohydrolase: FOF60_18245.
* ADP-ribose => D-Ribose 5-phosphate. ADP-ribose + H2O <=> AMP + D-Ribose 5-phosphate (R01054, EC 3.6.1.13, 3.6.1.-). Catalysed by ADP-ribose diphosphatase: FOF60_16465, FOF60_22715.
* alpha-D-Ribose 1-phosphate <=> D-Ribose 5-phosphate (R01057, EC 5.4.2.2, 5.4.2.7). Catalysed by phosphoglucomutase: FOF60_05615, FOF60_22805; phosphopentomutase: deoB (FOF60_16435).
* XTP => Xanthosine 5'-phosphate. XTP + H2O <=> Xanthosine 5'-phosphate + Diphosphate (R02720, EC 3.6.1.66). Catalysed by XTP/dITP diphosphohydrolase: FOF60_18245.
* dIDP <=> dITP. ATP + dIDP <=> ADP + dITP (R03530, EC 2.7.4.6). Catalysed by nucleoside-diphosphate kinase: ndk.
* dITP => 2'-Deoxyinosine 5'-phosphate. dITP + H2O <=> 2'-Deoxyinosine 5'-phosphate + Diphosphate (R03531, EC 3.6.1.66). Catalysed by XTP/dITP diphosphohydrolase: FOF60_18245.
* 2',3'-Cyclic AMP => 3'-AMP. 2',3'-Cyclic AMP + H2O <=> 3'-AMP (R03537, EC 3.1.4.16). Catalysed by 2',3'-cyclic-nucleotide 2'-phosphodiesterase / 3'-nucleotidase: FOF60_12020, FOF60_22090; 2',3'-cyclic-nucleotide 2'-phosphodiesterase / 3'-nucleotidase / 5'-nucleotidase: FOF60_03950; 2',3'-cyclic-nucleotide 2'-phosphodiesterase: FOF60_09130.
* 3'-AMP => Adenosine. 3'-AMP + H2O <=> Adenosine + Orthophosphate (R01562, EC 3.1.3.6). Catalysed by 2',3'-cyclic-nucleotide 2'-phosphodiesterase / 3'-nucleotidase: FOF60_12020, FOF60_22090; 2',3'-cyclic-nucleotide 2'-phosphodiesterase / 3'-nucleotidase / 5'-nucleotidase: FOF60_03950.
* 2',3'-Cyclic GMP => Guanosine 3'-phosphate. 2',3'-Cyclic GMP + H2O <=> Guanosine 3'-phosphate (R05135, EC 3.1.4.16). Catalysed by 2',3'-cyclic-nucleotide 2'-phosphodiesterase / 3'-nucleotidase: FOF60_12020, FOF60_22090; 2',3'-cyclic-nucleotide 2'-phosphodiesterase / 3'-nucleotidase / 5'-nucleotidase: FOF60_03950; 2',3'-cyclic-nucleotide 2'-phosphodiesterase: FOF60_09130.
* Guanosine 3'-phosphate => Guanosine. Guanosine 3'-phosphate + H2O <=> Guanosine + Orthophosphate (R02148, EC 3.1.3.6). Catalysed by 2',3'-cyclic-nucleotide 2'-phosphodiesterase / 3'-nucleotidase: FOF60_12020, FOF60_22090; 2',3'-cyclic-nucleotide 2'-phosphodiesterase / 3'-nucleotidase / 5'-nucleotidase: FOF60_03950.

Modules complete in this genome
* De novo purine biosynthesis, PRPP + glutamine => IMP (M00048)
* Adenine ribonucleotide biosynthesis, IMP => ADP,ATP (M00049)
* Guanine ribonucleotide biosynthesis, IMP => GDP,GTP (M00050)
* Deoxyribonucleotide biosynthesis, ADP/GDP/CDP/UDP => dATP/dGTP/dCTP/dUTP (M00053)
* PRPP biosynthesis, ribose-5P => PRPP (M00005)
